Glycolysis / Gluconeogenesis - Neisseria chenwenguii
KEGG pathway nei00010
Organism: Neisseria chenwenguii (Prokaryotes > Bacteria > Betaproteobacteria > Neisseria)
Derived from the reference map by orthology, which does not show that the pathway is active here.
Class: Metabolism > Carbohydrate metabolism

[Glycolysis, core module involving three-carbon compounds (module M00002, complete in this genome)]
(1) Glycerone phosphate <=> D-Glyceraldehyde 3-phosphate. D-Glyceraldehyde 3-phosphate <=> Glycerone phosphate (R01015, EC 5.3.1.1). Catalysed by triosephosphate isomerase (TIM): BG910_03355.
(2) D-Glyceraldehyde 3-phosphate <=> 3-Phospho-D-glyceroyl phosphate. D-Glyceraldehyde 3-phosphate + Orthophosphate + NAD+ <=> 3-Phospho-D-glyceroyl phosphate + NADH + H+ (R01061, EC 1.2.1.12). Catalysed by glyceraldehyde 3-phosphate dehydrogenase (phosphorylating): gap (BG910_05860), gap (BG910_07625).
(3) 3-Phospho-D-glyceroyl phosphate <=> 3-Phospho-D-glycerate. ATP + 3-Phospho-D-glycerate <=> ADP + 3-Phospho-D-glyceroyl phosphate (R01512, EC 2.7.2.3). Catalysed by phosphoglycerate kinase: pgk (BG910_05610).
(4) 3-Phospho-D-glycerate <=> 2-Phospho-D-glycerate. 2-Phospho-D-glycerate <=> 3-Phospho-D-glycerate (R01518, EC 5.4.2.11). Catalysed by 2,3-bisphosphoglycerate-dependent phosphoglycerate mutase: gpmA (BG910_06700).
(5) 2-Phospho-D-glycerate <=> Phosphoenolpyruvate. 2-Phospho-D-glycerate <=> Phosphoenolpyruvate + H2O (R00658, EC 4.2.1.11). Catalysed by enolase 1/2/3: BG910_02230.
(6) Phosphoenolpyruvate => Pyruvate. ATP + Pyruvate <=> ADP + Phosphoenolpyruvate (R00200, EC 2.7.1.40). Catalysed by pyruvate kinase: pyk (BG910_06110).

[Pyruvate oxidation, pyruvate => acetyl-CoA (module M00307, complete in this genome)]
(1) Pyruvate + Thiamin diphosphate => 2-(alpha-Hydroxyethyl)thiamine diphosphate. Pyruvate + Thiamin diphosphate <=> 2-(alpha-Hydroxyethyl)thiamine diphosphate + CO2 (R00014, EC 1.2.4.1). Catalysed by pyruvate dehydrogenase E1 component: aceE (BG910_00810).
(2) 2-(alpha-Hydroxyethyl)thiamine diphosphate + Enzyme N6-(lipoyl)lysine <=> [Dihydrolipoyllysine-residue acetyltransferase] S-acetyldihydrolipoyllysine + Thiamin diphosphate (R03270, EC 1.2.4.1). Catalysed by pyruvate dehydrogenase E1 component: aceE.
(3) [Dihydrolipoyllysine-residue acetyltransferase] S-acetyldihydrolipoyllysine <=> Acetyl-CoA + Enzyme N6-(dihydrolipoyl)lysine. Acetyl-CoA + Enzyme N6-(dihydrolipoyl)lysine <=> CoA + [Dihydrolipoyllysine-residue acetyltransferase] S-acetyldihydrolipoyllysine (R02569, EC 2.3.1.12). Catalysed by pyruvate dehydrogenase E2 component (dihydrolipoyllysine-residue acetyltransferase): aceF (BG910_00805).
Alternative to steps 1-3: Pyruvate => Acetyl-CoA. Pyruvate + CoA + NAD+ <=> Acetyl-CoA + CO2 + NADH + H+ (R00209, EC 1.2.1.104). Catalysed by pyruvate dehydrogenase E1 component: aceE; dihydrolipoyl dehydrogenase: lpdA (BG910_00800), lpdA (BG910_01920), BG910_02190; pyruvate dehydrogenase E2 component (dihydrolipoyllysine-residue acetyltransferase): aceF.
(4) Enzyme N6-(dihydrolipoyl)lysine <=> Enzyme N6-(lipoyl)lysine. Enzyme N6-(dihydrolipoyl)lysine + NAD+ <=> Enzyme N6-(lipoyl)lysine + NADH + H+ (R07618, EC 1.8.1.4). Catalysed by dihydrolipoyl dehydrogenase: lpdA, BG910_02190.

[Glycolysis (Embden-Meyerhof pathway), glucose => pyruvate (module M00001, partly present)]
(1) alpha-D-Glucose => alpha-D-Glucose 6-phosphate. ATP + alpha-D-Glucose <=> ADP + alpha-D-Glucose 6-phosphate (R01786, EC 2.7.1.2). Catalysed by glucokinase: BG910_00955.
(2) alpha-D-Glucose 6-phosphate <=> D-Fructose 6-phosphate (R13199, EC 5.3.1.9). Catalysed by glucose-6-phosphate isomerase: BG910_00945, BG910_07015.
(3) D-Fructose 6-phosphate => D-Fructose 1,6-bisphosphate. Reaction R00756 or R05805. No gene is listed for this step.
(4) D-Fructose 1,6-bisphosphate <=> Glycerone phosphate + D-Glyceraldehyde 3-phosphate (R01068, EC 4.1.2.13). Catalysed by fructose-bisphosphate aldolase, class II: BG910_04060.
(5) Glycerone phosphate <=> D-Glyceraldehyde 3-phosphate. Reaction R01015 (BG910_03355), as in step 1 of module M00002.
(6) D-Glyceraldehyde 3-phosphate <=> 3-Phospho-D-glyceroyl phosphate. Reaction R01061 (gap), as in step 2 of module M00002.
(7) 3-Phospho-D-glyceroyl phosphate <=> 3-Phospho-D-glycerate. Reaction R01512 (pgk), as in step 3 of module M00002.
(8) 3-Phospho-D-glycerate <=> 2-Phospho-D-glycerate. Reaction R01518 (gpmA), as in step 4 of module M00002.
(9) 2-Phospho-D-glycerate <=> Phosphoenolpyruvate. Reaction R00658 (BG910_02230), as in step 5 of module M00002.
(10) Phosphoenolpyruvate => Pyruvate. Reaction R00200 (pyk), as in step 6 of module M00002.

[Further reactions]
D-Fructose 1,6-bisphosphate => D-Fructose 6-phosphate. D-Fructose 1,6-bisphosphate + H2O <=> D-Fructose 6-phosphate + Orthophosphate (R00762, EC 3.1.3.11). Catalysed by fructose-1,6-bisphosphatase I: BG910_02275.
alpha-D-Glucose <=> beta-D-Glucose (R01602, EC 5.1.3.3). Catalysed by aldose 1-epimerase: BG910_03625, BG910_11775.
beta-D-Glucose => beta-D-Glucose 6-phosphate. ATP + beta-D-Glucose <=> ADP + beta-D-Glucose 6-phosphate (R01600, EC 2.7.1.2). Catalysed by glucokinase: BG910_00955.
alpha-D-Glucose 6-phosphate <=> beta-D-Glucose 6-phosphate (R02739, EC 5.3.1.9). Catalysed by glucose-6-phosphate isomerase: BG910_00945, BG910_07015.
alpha-D-Glucose 6-phosphate <=> beta-D-Fructose 6-phosphate (R02740, EC 5.3.1.9). Catalysed by glucose-6-phosphate isomerase: BG910_00945, BG910_07015.
Pyruvate <=> Phosphoenolpyruvate. ATP + Pyruvate + H2O <=> AMP + Phosphoenolpyruvate + Orthophosphate (R00199, EC 2.7.9.2). Catalysed by pyruvate, water dikinase: BG910_09260.
Acetaldehyde <=> Acetate. Acetaldehyde + NAD+ + H2O <=> Acetate + NADH + H+ (R00710, EC 1.2.1.3). Catalysed by aldehyde dehydrogenase (NAD+): BG910_11380.
Ethanol <=> Acetaldehyde. Ethanol + NADP+ <=> Acetaldehyde + NADPH + H+ (R00746, EC 1.1.1.2). Catalysed by alcohol dehydrogenase (NADP+): BG910_05225.
Ethanol <=> Acetaldehyde. Ethanol + NAD+ <=> Acetaldehyde + NADH + H+ (R00754, EC 1.1.1.1). Catalysed by acetaldehyde dehydrogenase / alcohol dehydrogenase: BG910_08825; alcohol dehydrogenase, propanol-preferring: BG910_11385.
D-Glucose 1-phosphate <=> alpha-D-Glucose 6-phosphate (R00959, EC 5.4.2.2). Catalysed by phosphomannomutase / phosphoglucomutase: BG910_02290.

[Modules complete in this genome]
Glycolysis, core module involving three-carbon compounds (M00002)
Pyruvate oxidation, pyruvate => acetyl-CoA (M00307)
